Bile secretion - Myotis yumanensis (Yuma myotis)
KEGG pathway myum04976
Organism: Myotis yumanensis (Yuma myotis) (Eukaryotes > Animals > Mammals > Chiroptera)
Projected from a reference pathway through KEGG orthologs, so not all of it need apply to this organism.
Class: Organismal Systems > Digestive system

## Interactions and regulation (reference wiring, genes placed by orthology)
  Key: -> activation, -| inhibition, => induced expression, =| repressed expression, --- binding, -+- dissociation, ..> indirect effect, -/- lost interaction, ... state change.
  Cholic acid/Chenodeoxycholate/Taurocholate --- NR1H4
  NR1H4 --- RXRA
  NR1H4 => NR0B2; ABCB11; ABCC2
  NR0B2 =| CYP7A1; SLCO1A2/SLCO1B3; SLC10A1
  NR1H4 => ABCB4; SLC51A
  SCTR -> GNAS/139013592 [GNAS]
  GNAS/139013592 [GNAS] -> ADCY1 group (ADCY1, ADCY2, ADCY3, ADCY4, ADCY5, ADCY6, ADCY7, ADCY8, ADCY9)
  ADCY1 group -> 3',5'-Cyclic AMP
  3',5'-Cyclic AMP -> PRKACB/PRKACA
  PRKACB/PRKACA -> CFTR

## Genes
  HMGCR (139008680): hydroxymethylglutaryl-CoA reductase (NADPH) [K00021; EC 1.1.1.34]
  CYP7A1 (138993191): cholesterol 7alpha-monooxygenase [K00489; EC 1.14.14.23]
  139020954: acyl-coenzyme A amino acid N-acyltransferase 2-like [K00659; EC 2.3.1.65, 3.1.2.27, 3.1.2.2]
  138994433: UDP-glucuronosyltransferase 2A2-like [K00699; EC 2.4.1.17]
  138995101: UDP-glucuronosyltransferase 2A1-like isoform X1 [K00699; EC 2.4.1.17]
  138995128: UDP-glucuronosyltransferase 2B31-like [K00699; EC 2.4.1.17]
  138995135: UDP-glucuronosyltransferase 2B31-like isoform X1 [K00699; EC 2.4.1.17]
  138995208: UDP-glucuronosyltransferase 2B31-like isoform X1 [K00699; EC 2.4.1.17]
  139007077: UDP-glucuronosyltransferase 2B31-like [K00699; EC 2.4.1.17]
  139015126: UDP-glucuronosyltransferase 1A1-like isoform X1 [K00699; EC 2.4.1.17]
  139015416: LOW QUALITY PROTEIN: UDP-glucuronosyltransferase 1-6-like [K00699; EC 2.4.1.17]
  EPHX1 (138999231): microsomal epoxide hydrolase [K01253; EC 3.3.2.9]
  FXYD2 (139017549): sodium/potassium-transporting ATPase subunit gamma (FXYD domain-containing ion transport regulator 2) [K01538]
  ATP1A1 (138995867): sodium/potassium-transporting ATPase subunit alpha [K01539; EC 7.2.2.13]
  138996038: sodium/potassium-transporting ATPase subunit alpha [K01539; EC 7.2.2.13]
  ATP1A4 (138996348): sodium/potassium-transporting ATPase subunit alpha [K01539; EC 7.2.2.13]
  ATP1A3 (138996712): sodium/potassium-transporting ATPase subunit alpha [K01539; EC 7.2.2.13]
  ATP1B2 (138994118): sodium/potassium-transporting ATPase subunit beta [K01540]
  ATP1B1 (138996013): sodium/potassium-transporting ATPase subunit beta [K01540]
  ATP1B3 (139022403): sodium/potassium-transporting ATPase subunit beta [K01540]
  SLCO1A2 (139007287): solute carrier organic anion transporter family, member 1A [K03460]
  PRKACB (139003501): protein kinase A [K04345; EC 2.7.11.11]
  PRKACA (139011016): protein kinase A [K04345; EC 2.7.11.11]
  SCTR (139015744): secretin receptor [K04588]
  GNAS (139013590): guanine nucleotide-binding protein G(s) subunit alpha [K04632]
  139013592: guanine nucleotide-binding protein G(s) subunit alpha [K04632]
  KCNN2 (139008817): potassium intermediate/small conductance calcium-activated channel subfamily N member 2 [K04943]
  CFTR (139016151): cystic fibrosis transmembrane conductance regulator [K05031; EC 5.6.1.6]
  SLCO1B3 (139007291): solute carrier organic anion transporter family, member 1B [K05043]
  ABCB1 (139016321): ATP-binding cassette, subfamily B (MDR/TAP), member 1 [K05658; EC 7.6.2.2]
  ABCB4 (139016319): ATP-binding cassette, subfamily B (MDR/TAP), member 4 [K05659; EC 7.6.2.2]
  ABCB11 (139015657): ATP-binding cassette, subfamily B (MDR/TAP), member 11 [K05664]
  ABCC2 (139021824): ATP-binding cassette, subfamily C (CFTR/MRP), member 2 [K05666]
  ABCC3 (138993643): ATP-binding cassette, subfamily C (CFTR/MRP), member 3 [K05667]
  ABCC4 (139006359): ATP-binding cassette, subfamily C (CFTR/MRP), member 4 [K05673]
  138993653: ATP-binding cassette, subfamily G (WHITE), member 2 [K05681]
  ABCG2 (138993688): ATP-binding cassette, subfamily G (WHITE), member 2 [K05681]
  ABCG5 (139019858): ATP-binding cassette, subfamily G (WHITE), member 5 (sterolin 1) [K05683]
  ABCG8 (139019857): ATP-binding cassette, subfamily G (WHITE), member 8 (sterolin 2) [K05684]
  SLC9A1 (139003055): solute carrier family 9 (sodium/hydrogen exchanger), member 1 [K05742]
  SLC2A1 (139003299): MFS transporter, SP family, solute carrier family 2 (facilitated glucose transporter), member 1 [K07299]
  ADCY1 (139016597): adenylate cyclase 1 [K08041; EC 4.6.1.1]
  ADCY2 (139008573): adenylate cyclase 2 [K08042; EC 4.6.1.1]
  ADCY3 (139019732): adenylate cyclase 3 [K08043; EC 4.6.1.1]
  ADCY4 (139018554): adenylate cyclase 4 [K08044; EC 4.6.1.1]
  ADCY5 (139003913): adenylate cyclase 5 [K08045; EC 4.6.1.1]
  ADCY6 (139007180): adenylate cyclase 6 [K08046; EC 4.6.1.1]
  ADCY7 (138997007): adenylate cyclase 7 [K08047; EC 4.6.1.1]
  ADCY8 (138993237): adenylate cyclase 8 [K08048; EC 4.6.1.1]
  ADCY9 (139009105): adenylate cyclase 9 [K08049; EC 4.6.1.1]
  SLC22A7 (139012495): MFS transporter, OCT family, solute carrier family 22 (organic anion transporter), member 7 [K08204]
  SLC22A8 (139017795): MFS transporter, OCT family, solute carrier family 22 (organic anion transporter), member 8 [K08205]
  RXRA (139020639): retinoid X receptor alpha [K08524]
  NR1H4 (139007446): farnesoid X receptor [K08537]
  NR0B2 (139003053): nuclear receptor subfamily 0 group B member 2 [K08563]
  SLC27A5 (139000186): solute carrier family 27 (fatty acid transporter), member 5 [K08748; EC 6.2.1.7]
  AQP1 (139016466): aquaporin-1 [K09864]
  AQP4 (139014246): aquaporin-4 [K09866]
  AQP8 (139008351): aquaporin-8 [K09869]
  AQP9 (139003013): aquaporin-9 [K09877]
  138999569: bile-salt sulfotransferase [K11822; EC 2.8.2.14]
  138999570: bile-salt sulfotransferase [K11822; EC 2.8.2.14]
  SULT2A1 (138999756): bile-salt sulfotransferase [K11822; EC 2.8.2.14]
  SLC9A3 (139008595): solute carrier family 9 (sodium/hydrogen exchanger), member 3 [K12040]
  LDLR (139010952): (RefSeq) LOW QUALITY PROTEIN: low-density lipoprotein receptor [K12473]
  SLC4A4 (138994931): solute carrier family 4 (sodium bicarbonate cotransporter), member 4 [K13575]
  SLC4A2 (139016072): solute carrier family 4 (anion exchanger), member 2 [K13855]
  SLC4A5 (139020014): solute carrier family 4 (sodium bicarbonate cotransporter), member 5 [K13857]
  SCARB1 (138997723): (RefSeq) scavenger receptor class B member 1 isoform X1 [K13885]
  138997601: solute carrier family 5 (sodium/glucose cotransporter), member 1 [K14158]
  SLC5A1 (138997924): solute carrier family 5 (sodium/glucose cotransporter), member 1 [K14158]
  SLC10A1 (139012074): solute carrier family 10 (sodium/bile acid cotransporter), member 1 [K14341]
  SLC10A2 (139004939): solute carrier family 10 (sodium/bile acid cotransporter), member 2 [K14342]
  NCEH1 (139004091): neutral cholesterol ester hydrolase 1 [K14349; EC 3.1.1.-]
  SLC51A (139003946): organic solute transporter subunit alpha [K14360]
  CA2 (138992895): carbonic anhydrase 2 [K18245; EC 4.2.1.1]
